N-acetylneuraminate degradation in Victivallis vadensis

Class: Amino-sugar metabolism. Proteins placed by automatic annotation (unreviewed entries).

Sub-pathway: D-fructose 6-phosphate from N-acetylneuraminate
Step 5 of 5: glucosamine-6-phosphate deaminase (EC 3.5.99.6). Genes: nagB (C8D82_13126, A0A2U1ALR9)
  alpha-D-glucosamine 6-phosphate + H2O = beta-D-fructose 6-phosphate + NH4(+) [RHEA:12172]
